# Taurine and hypotaurine metabolism - Trichomycterus rosablanca
KEGG pathway trn00430
Organism: Trichomycterus rosablanca (Eukaryotes > Animals > Fishes > Siluriformes)
The steps and any description are KEGG's general ones. This genome's genes are matched to them by orthology.
Class: Metabolism > Metabolism of other amino acids

[Reactions]
* L-Cysteine => 3-Sulfino-L-alanine. L-Cysteine + Oxygen <=> 3-Sulfino-L-alanine (R00893, EC 1.13.11.20). Catalysed by cysteine dioxygenase: cdo1 (134318132).
* L-Cysteate => Taurine. L-Cysteate <=> Taurine + CO2 (R01682, EC 4.1.1.15, 4.1.1.29). Catalysed by glutamate decarboxylase: gad3 (134302313), gad2 (134310426), gad1b (134316199), gad1a (134323847); sulfinoalanine decarboxylase / aspartate 1-decarboxylase: csad (134333286).
* Taurine => 5-L-Glutamyl-taurine. (5-L-Glutamyl)-peptide + Taurine <=> Peptide + 5-L-Glutamyl-taurine (R01687, EC 2.3.2.2). Catalysed by gamma-glutamyltranspeptidase / glutathione hydrolase: 134331905, 134333722, si:ch73-337l15.2 (134335220); gamma-glutamyltranspeptidase / glutathione hydrolase / leukotriene-C4 hydrolase: ggt5a (134318520), 134318529, ggt1b (134332605), ggt5b (134332843).
* Taurine => Taurocholate. Choloyl-CoA + Taurine <=> CoA + Taurocholate (R03720, EC 2.3.1.65). Catalysed by bile acid-CoA:amino acid N-acyltransferase: 134301802.
* 3-Sulfino-L-alanine => Hypotaurine. 3-Sulfino-L-alanine <=> Hypotaurine + CO2 (R02466, EC 4.1.1.15, 4.1.1.29). Catalysed by glutamate decarboxylase: gad3, gad2, gad1b, gad1a; sulfinoalanine decarboxylase / aspartate 1-decarboxylase: csad.
* Hypotaurine => Taurine. Hypotaurine + NADPH + H+ + Oxygen <=> Taurine + NADP+ + H2O (R12959, EC 1.8.1.-). Catalysed by dimethylaniline monooxygenase (N-oxide forming) / hypotaurine monooxygenase: 134320640, si:dkey-239i20.4 (134320641).
* Cysteamine => Hypotaurine. Cysteamine + Oxygen <=> Hypotaurine (R02467, EC 1.13.11.19). Catalysed by cysteamine dioxygenase: adoa (134321675), adob (134325210).
